Escherichia coli ACN001

Carbohydrate-active enzymes of this genome, by CAZy family (locus or protein name [GenBank protein]).
Taxonomy ID: 1311757
Lineage: cellular organisms; Bacteria; Pseudomonadati; Pseudomonadota; Gammaproteobacteria; Enterobacterales; Enterobacteriaceae; Escherichia; Escherichia coli
Glycoside Hydrolases (GH) in 59 proteins; GlycosylTransferases (GT) in 42 proteins; Carbohydrate Esterases (CE) in 5 proteins; Carbohydrate-Binding Modules (CBM) in 9 proteins

GH1 (4): J444_2860 (AscB) [AKP85547.1]; J444_1536 [AKP84248.1]; J444_3081 (BglA) [AKP85764.1]; J444_4071 (BglB) [AKP86740.1]
GH2 (3): J444_1637 (UidA) [AKP84346.1]; J444_3370 [AKP86050.1]; J444_0317 (LacZ) [AKP83057.1]
GH3 (2): J444_1122 (NagZ) [AKP83842.1]; J444_2189 [AKP84890.1]
GH4 (3): J444_4501 (MelA) [AKP87155.1]; J444_4031 (fragment) [AKP86700.1]; J444_1758 (CelF) [AKP84467.1]
GH8 (1): J444_3837 [AKP86510.1]
GH13 (4): J444_1949 (AmyA) [AKP84653.1]; J444_3881 (MalS) [AKP86554.1]; J444_1331 (YcjM) [AKP84048.1]; J444_4628 (TreC) [AKP87280.1]
GH19 (1): J444_2260 [AKP84958.1]
GH23 (6): J444_pF88 (fragment) [AHF23441.1]; J444_4891 (SlT) [AKP87536.1]; J444_1194 (MltE) [AKP83912.1]; J444_2680 [AKP85370.1]; J444_3014 (fragment) [AKP85699.1]; J444_3151 (MltC) [AKP85834.1]
GH23+CBM50+CBM50 (1): J444_0218 [AKP82964.1]
GH24 (4): J444_4838 [AKP87485.1]; J444_2766 [AKP85453.1]; J444_0522 [AKP83258.1]; J444_1570 [AKP84281.1]
GH25 (2): J444_2160 (fragment) [AKP84861.1]; J444_2159 (fragment) [AKP84860.1]
GH31 (2): J444_4228 [AKP86890.1]; J444_4002 (YicI) [AKP86672.1]
GH32 (2): J444_2484 [AKP85178.1]; J444_3337 [AKP86018.1]
GH36 (1): J444_3339 [AKP86020.1]
GH37 (2): J444_1198 (TreA) [AKP83916.1]; J444_3823 (TreF) [AKP86496.1]
GH38 (1): J444_0715 [AKP83445.1]
GH42 (1): J444_3345 [AKP86026.1]
GH53 (1): J444_3346 [AKP86027.1]
GH63 (1): J444_3374 (YgjK) [AKP86054.1]
GH65 (1): J444_1338 (YcjT) [AKP84055.1]
GH73 (2): J444_3880 [AKP86553.1]; J444_1092 (FlgJ) [AKP83814.1]
GH77 (1): J444_3716 (MalQ) [AKP86391.1]
GH102 (1): J444_2969 (MltA) [AKP85655.1]
GH103 (1): J444_2843 (MltB) [AKP85530.1]
GH186 (2): J444_1059 (fragment) [AKP83781.1]; J444_1414 (MdoD) [AKP84131.1]
GHnc (4): J444_pA58 (TraL) [AHF23078.1]; J444_pB153 [AHF23246.1]; J444_2037 [AKP84739.1]; J444_1111 [AKP83831.1]
GT1 (1): J444_pB31 (IroB) [AHF23124.1]
GT2 (10): J444_4707 (fragment) [AKP87358.1]; J444_3940 (WaaV) [AKP86613.1]; J444_0333 (YaiP) [AKP83073.1]; J444_1028 (YcdQ) [AKP83753.1]; J444_2115 (WcaE) [AKP84816.1]; J444_1060 (ModH) [AKP83782.1]; J444_2119 (WcaA) [AKP84820.1]; J444_3839 (BcsA) [AKP86512.1]; J444_2337 (YfbF) [AKP85034.1]; J444_3933 (YibD) [AKP86606.1]
GT4 (5): J444_3946 (RfaG) [AKP86619.1]; J444_2104 (WcaL) [AKP84805.1]; J444_2100 [AKP84801.1]; J444_2096 [AKP84797.1]; J444_2110 (WcaI) [AKP84811.1]
GT5 (1): J444_3731 (GlgA) [AKP86406.1]
GT8 (3): J444_3941 (RfaJ) [AKP86614.1]; J444_3943 (RfaJ) [AKP86616.1]; J444_3944 (RafI) [AKP86617.1]
GT9 (3): J444_3938 (RfaC) [AKP86611.1]; J444_3947 (RfaQ) [AKP86620.1]; J444_3937 (RfaF) [AKP86610.1]
GT19 (1): J444_0191 (LpxB) [AKP82939.1]
GT20 (1): J444_1918 [AKP84623.1]
GT26 (1): J444_4142 (WecG) [AKP86809.1]
GT28 (1): J444_0093 (MurG) [AKP82844.1]
GT30 (1): J444_3948 (KdtA) [AKP86621.1]
GT35 (2): J444_3717 (MalP) [AKP86392.1]; J444_3730 (GlgP) [AKP86405.1]
GT51 (4): J444_3510 (MtgA) [AKP86189.1]; J444_0155 (MrcB) [AKP82905.1]; J444_3692 (MrcA) [AKP86368.1]; J444_2639 (PbpC) [AKP85329.1]
GT56 (1): J444_4140 (RffT) [AKP86807.1]
GT83 (1): J444_2340 (ArnT) [AKP85037.1]
GT119 (2): J444_0092 (FtsW) [AKP82843.1]; J444_0623 (MrdB) [AKP83355.1]
GT120 (1): J444_4141 (WecF) [AKP86808.1]
GT121 (1): J444_3939 [AKP86612.1]
GTnc (2): J444_2101 [AKP84802.1]; J444_2117 (WcaC) [AKP84818.1]
CE4+GH153 (1): J444_1029 (PgaB) [AKP83754.1]
CE8 (1): J444_0751 (YbhC) [AKP83480.1]
CE9 (2): J444_3439 [AKP86119.1]; J444_0659 (NagA) [AKP83390.1]
CE11 (1): J444_0099 (LpxC) [AKP82850.1]
CBM5+CBM5+CBM5+CBM5+CBM5+GH18 (1): J444_3633 [AKP86309.1]
CBM34+GH13 (1): J444_0378 (MalZ) [AKP83117.1]
CBM48+GH13 (2): J444_3734 (GlgB) [AKP86409.1]; J444_3733 (GlgX) [AKP86408.1]
CBM50 (4): J444_3042 [AKP85725.1]; J444_2891 (NlpD) [AKP85577.1]; J444_1880 [AKP84586.1]; J444_2809 (YgaU) [AKP85496.1]